Cell Envelope Biosynthesis in Beutenbergia cavernae DSM 12333
Subsystem of EMBL GEMs Beutenbergia cavernae DSM 12333, a genome-scale metabolic model of Beutenbergia cavernae DSM 12333. It holds 54 reactions and 34 genes.
The model file names no subsystems; reactions are grouped by the subsystem or pathway that their identifiers have in BiGG, VMH, KEGG or MetaCyc, so a group may be only a fragment of its pathway.

1. D-alanine-D-alanine ligase (reversible), EC 6.3.2.4
   2 D-Alanine + ATP <-> ADP + D-Alanyl-D-alanine + H+ + Phosphate  (cytosol)
   Genes: WP_015882091.1 or WP_015884690.1

2. UDP-N-acetylmuramoyl-L-alanyl-D-glutamyl-meso-2,6-diaminopimeloyl-D-alanyl-D-alanine synthetase, EC 6.3.2.10
   D-Alanyl-D-alanine + ATP + UDP-N-acetylmuramoyl-L-alanyl-D-gamma-glutamyl-meso-2,6-diaminopimelate -> ADP + H+ + Phosphate + UDP-N-acetylmuramoyl-L-alanyl-D-glutamyl-meso-2,6-diaminopimeloyl-D-alanyl-D-alanine  (cytosol)
   Genes: WP_015882904.1

3. Phospho-N-acetylmuramoyl-pentapeptide-transferase (meso-2,6-diaminopimelate), EC 2.7.8.13
   Undecaprenyl phosphate + UDP-N-acetylmuramoyl-L-alanyl-D-glutamyl-meso-2,6-diaminopimeloyl-D-alanyl-D-alanine -> Undecaprenyl-diphospho-N-acetylmuramoyl-L-alanyl-D-glutamyl-meso-2,6-diaminopimeloyl-D-alanyl-D-alanine + UMP  (cytosol)
   Genes: WP_015882903.1

4. UDP-N-acetylglucosamine-N-acetylmuramyl-(pentapeptide)pyrophosphoryl-undecaprenol N-acetylglucosamine transferase, EC 2.4.1.227
   UDP-N-acetyl-D-glucosamine + Undecaprenyl-diphospho-N-acetylmuramoyl-L-alanyl-D-glutamyl-meso-2,6-diaminopimeloyl-D-alanyl-D-alanine -> H+ + Undecaprenyl-diphospho-N-acetylmuramoyl-(N-acetylglucosamine)-L-ala-D-glu-meso-2,6-diaminopimeloyl-D-ala-D-ala + UDP  (cytosol)
   Genes: WP_015882900.1

5. PBP substrate translocator
   Undecaprenyl-diphospho-N-acetylmuramoyl-(N-acetylglucosamine)-L-ala-D-glu-meso-2,6-diaminopimeloyl-D-ala-D-ala [cytosol] <-> Undecaprenyl-diphospho-N-acetylmuramoyl-(N-acetylglucosamine)-L-ala-D-glu-meso-2,6-diaminopimeloyl-D-ala-D-ala [extracellular space]
   Genes: WP_050761719.1

6. Murein polymerizing transglycosylase 2 (three linked units)
   Two linked disacharide pentapeptide murein units (uncrosslinked, middle of chain) + Undecaprenyl-diphospho-N-acetylmuramoyl-(N-acetylglucosamine)-L-ala-D-glu-meso-2,6-diaminopimeloyl-D-ala-D-ala -> H+ + Three linked disacharide pentapeptide murein units (uncrosslinked, middle of chain) + Undecaprenyl diphosphate  (extracellular space)
   Genes: WP_012725646.1

7. Murein crosslinking transpeptidase 1A:(A2pm->D-ala) (periplasm)
   Three linked disacharide pentapeptide murein units (uncrosslinked, middle of chain) -> 2 D-Alanine + Three disacharide linked murein units (pentapeptide crosslinked tetrapeptide (A2pm->D-ala) tetrapeptide corsslinked tetrapeptide (A2pm->D-ala)) (middle of chain)  (extracellular space)
   Genes: WP_012725646.1

8. Murein polymerizing transglycosylase
   2 Undecaprenyl-diphospho-N-acetylmuramoyl-(N-acetylglucosamine)-L-ala-D-glu-meso-2,6-diaminopimeloyl-D-ala-D-ala -> 2 H+ + Two linked disacharide pentapeptide murein units (uncrosslinked, middle of chain) + 2 Undecaprenyl diphosphate  (extracellular space)
   Genes: WP_012725646.1

9. Murein crosslinking transpeptidase 1A:(A2pm->D-ala) (periplasm)
   Two linked disacharide pentapeptide murein units (uncrosslinked, middle of chain) -> D-Alanine + Two disacharide linked murein units, pentapeptide crosslinked tetrapeptide (A2pm->D-ala) (middle of chain)  (extracellular space)
   Genes: WP_012725646.1

10. Murein crosslinking transpeptidase 1B:(A2pm->A2pm) (periplasm)
   Two linked disacharide pentapeptide murein units (uncrosslinked, middle of chain) -> D-Alanyl-D-alanine + Two disacharide linked murein units, pentapeptide corsslinked tripeptide (A2pm->A2pm) (middle of chain)  (extracellular space)
   Genes: WP_012725646.1

11. Fatty-acid-CoA thioesterase (decanoate), EC 3.1.2.2
   Decanoyl-CoA (n-C10:0CoA) + H2O -> CoA + Decanoate (n-C10:0) + H+  (cytosol)
   Genes: WP_015883123.1

12. Acyl-[acyl-carrier-protein] synthetase  (n-C10:0), EC 6.2.1.20
   Acyl carrier protein + ATP + Decanoate (n-C10:0) -> AMP + Decanoyl-ACP (n-C10:0ACP) + Diphosphate  (cytosol)

13. 3-oxoacyl-[acyl-carrier-protein] synthase (n-C12:0), EC 2.3.1.86
   Decanoyl-ACP (n-C10:0ACP) + H+ + Malonyl-[acyl-carrier protein] -> 3-Oxododecanoyl-[acyl-carrier protein] + Acyl carrier protein + CO2  (cytosol)

14. 3-oxoacyl-[acyl-carrier-protein] reductase (n-C12:0), EC 2.3.1.86
   3-Oxododecanoyl-[acyl-carrier protein] + H+ + NADPH <-> (R)-3-Hydroxydodecanoyl-[acyl-carrier protein] + NADP+  (cytosol)
   Genes: WP_015882040.1 or WP_015884065.1 or WP_015884197.1 or WP_015884668.1

15. Acyl-[acyl-carrier-protein] synthetase  (n-C16:0), EC 6.2.1.20
   Acyl carrier protein + ATP + Hexadecanoate (n-C16:0) -> AMP + Palmitoyl-ACP (n-C16:0ACP) + Diphosphate  (cytosol)

16. Acyl-[acyl-carrier-protein] synthetase  (n-C18:0), EC 6.2.1.20
   Acyl carrier protein + ATP + Octadecanoate (n-C18:0) -> AMP + Octadecanoyl-ACP (n-C18:0ACP) + Diphosphate  (cytosol)

17. Fatty-acid-CoA thioesterase (hexadecanoate), EC 3.1.2.22
   H2O + Palmitoyl-CoA (n-C16:0CoA) -> CoA + H+ + Hexadecanoate (n-C16:0)  (cytosol)
   Genes: WP_015883123.1

18. Fatty-acid-CoA thioesterase (octadecanoate), EC 3.1.2.2
   H2O + Stearoyl-CoA (n-C18:0CoA) -> CoA + H+ + Octadecanoate (n-C18:0)  (cytosol)
   Genes: WP_015883123.1

19. Fatty-acid-CoA thioesterase (hexanoate)
   H2O + Hexanoyl-CoA (n-C6:0CoA) -> CoA + H+ + Hexanoate (n-C6:0)  (cytosol)
   Genes: WP_015883123.1

20. Fatty-acid-CoA thioesterase (octanoate)
   H2O + Octanoyl-CoA (n-C8:0CoA) -> CoA + H+ + Octanoate (n-C8:0)  (cytosol)
   Genes: WP_015883123.1

21. Fatty-acid-CoA ligase (dodecanoate transport via vectoral Co-A coupling)
   ATP [cytosol] + CoA [cytosol] + Dodecanoate (n-C12:0) [periplasm] + H+ [periplasm] -> AMP [cytosol] + Dodecanoyl-CoA (n-C12:0CoA) [cytosol] + H+ [cytosol] + Diphosphate [cytosol]

22. Fatty-acid-CoA thioesterase (dodecanoate), EC 3.1.2.2
   Dodecanoyl-CoA (n-C12:0CoA) + H2O -> CoA + Dodecanoate (n-C12:0) + H+  (cytosol)
   Genes: WP_015883123.1

23. Fatty-acid-CoA ligase (tetradecanoate transport via vectoral Co-A coupling)
   ATP [cytosol] + CoA [cytosol] + H+ [periplasm] + Tetradecanoate (n-C14:0) [periplasm] -> AMP [cytosol] + H+ [cytosol] + Diphosphate [cytosol] + Tetradecanoyl-CoA (n-C14:0CoA) [cytosol]

24. Fatty-acid-CoA thioesterase (tetradecanoate), EC 3.1.2.2
   H2O + Tetradecanoyl-CoA (n-C14:0CoA) -> CoA + H+ + Tetradecanoate (n-C14:0)  (cytosol)
   Genes: WP_015883123.1

25. Fatty-acid-CoA ligase (tetradecenoate transport via vectoral Co-A coupling)
   ATP [cytosol] + CoA [cytosol] + H+ [periplasm] + Tetradecenoate (n-C14:1) [periplasm] -> AMP [cytosol] + H+ [cytosol] + Diphosphate [cytosol] + Tetradecenoyl-CoA (n-C14:1CoA) [cytosol]

26. Fatty-acid-CoA thioesterase (tetradecenoate)
   H2O + Tetradecenoyl-CoA (n-C14:1CoA) -> CoA + H+ + Tetradecenoate (n-C14:1)  (cytosol)
   Genes: WP_015883123.1

27. Fatty-acid-CoA ligase (hexadecenoate transport via vectoral Co-A coupling)
   ATP [cytosol] + CoA [cytosol] + H+ [periplasm] + Hexadecenoate (n-C16:1) [periplasm] -> AMP [cytosol] + H+ [cytosol] + Hexadecenoyl-CoA (n-C16:1CoA) [cytosol] + Diphosphate [cytosol]

28. Fatty-acid-CoA thioesterase (hexadecenoate)
   H2O + Hexadecenoyl-CoA (n-C16:1CoA) -> CoA + H+ + Hexadecenoate (n-C16:1)  (cytosol)
   Genes: WP_015883123.1

29. Fatty-acid-CoA ligase (octadecenoate transport via vectoral Co-A coupling)
   ATP [cytosol] + CoA [cytosol] + H+ [periplasm] + Octadecenoate (n-C18:1) [periplasm] -> AMP [cytosol] + H+ [cytosol] + Octadecenoyl-CoA (n-C18:1CoA) [cytosol] + Diphosphate [cytosol]

30. Fatty-acid-CoA thioesterase (octadecenoate)
   H2O + Octadecenoyl-CoA (n-C18:1CoA) -> CoA + H+ + Octadecenoate (n-C18:1)  (cytosol)
   Genes: WP_015883123.1

31. Glucosamine-1-phosphate N-acetyltransferase, EC 2.3.1.157
   Acetyl-CoA + D-Glucosamine 1-phosphate -> N-Acetyl-D-glucosamine 1-phosphate + CoA + H+  (cytosol)
   Genes: WP_012726027.1

32. UDP-N-acetylglucosamine diphosphorylase, EC 2.7.7.23
   N-Acetyl-D-glucosamine 1-phosphate + H+ + UTP -> Diphosphate + UDP-N-acetyl-D-glucosamine  (cytosol)
   Genes: WP_012726027.1

33. UDP-N-acetylglucosamine 1-carboxyvinyltransferase, EC 2.5.1.7
   Phosphoenolpyruvate + UDP-N-acetyl-D-glucosamine -> Phosphate + UDP-N-acetyl-3-O-(1-carboxyvinyl)-D-glucosamine  (cytosol)
   Genes: WP_015883741.1

34. UDP-N-acetylenolpyruvoylglucosamine reductase, EC 1.3.1.98
   H+ + NADPH + UDP-N-acetyl-3-O-(1-carboxyvinyl)-D-glucosamine -> NADP+ + UDP-N-acetylmuramate  (cytosol)
   Genes: WP_015883662.1

35. UDP-N-acetylmuramoyl-L-alanine synthetase, EC 6.3.2.8
   L-Alanine + ATP + UDP-N-acetylmuramate -> ADP + H+ + Phosphate + UDP-N-acetylmuramoyl-L-alanine  (cytosol)
   Genes: WP_015882899.1

36. UDP-N-acetylmuramoyl-L-alanyl-D-glutamate synthetase, EC 6.3.2.9
   ATP + D-Glutamate + UDP-N-acetylmuramoyl-L-alanine -> ADP + H+ + Phosphate + UDP-N-acetylmuramoyl-L-alanyl-D-glutamate  (cytosol)
   Genes: WP_015882902.1

37. UDP-N-acetylmuramoyl-L-alanyl-D-glutamyl-meso-2,6-diaminopimelate synthetase, EC 6.3.2.13
   Meso-2,6-Diaminoheptanedioate + ATP + UDP-N-acetylmuramoyl-L-alanyl-D-glutamate -> ADP + H+ + Phosphate + UDP-N-acetylmuramoyl-L-alanyl-D-gamma-glutamyl-meso-2,6-diaminopimelate  (cytosol)
   Genes: WP_015882905.1

38. Alpha-D-glucose cytidylyltransferase, EC 2.7.7.33
   CTP + D-Glucose 1-phosphate + H+ <-> Diphosphate + CDP-glucose  (cytosol)

39. CDP glucose 4 6 dehydratase, EC 4.2.1.45
   CDP-glucose -> H2O + CDP-4-dehydro-6-deoxy-D-glucose  (cytosol)

40. CDP 4 dehydro 6 deoxyglucose reductase
   H+ + NADH + CDP-4-dehydro-6-deoxy-D-glucose -> H2O + NAD+ + CDP-4-dehydro-3-6-dideoxy-D-glucose  (cytosol)

41. CDP abequose synthase
   H+ + NADH + CDP-4-dehydro-3-6-dideoxy-D-glucose -> NAD+ + CDP-abequose  (cytosol)

42. Glucose-1-phosphate thymidylyltransferase, EC 2.7.7.24
   DTTP + D-Glucose 1-phosphate + H+ -> DTDPglucose + Diphosphate  (cytosol)
   Genes: WP_015881720.1 or WP_043346683.1

43. DTDPglucose 4,6-dehydratase, EC 4.2.1.46
   DTDPglucose -> DTDP-4-dehydro-6-deoxy-D-glucose + H2O  (cytosol)
   Genes: WP_015881689.1 or WP_015881721.1 or WP_015884078.1

44. DTDP-4-dehydrorhamnose 3,5-epimerase, EC 5.1.3.13
   DTDP-4-dehydro-6-deoxy-D-glucose -> DTDP-4-dehydro-6-deoxy-L-mannose  (cytosol)
   Genes: WP_083770054.1

45. DTDP-4-dehydrorhamnose reductase, EC 1.1.1.133
   DTDP-4-dehydro-6-deoxy-L-mannose + H+ + NADPH -> DTDP-L-rhamnose + NADP+  (cytosol)
   Genes: WP_015881709.1

46. UTP-glucose-1-phosphate uridylyltransferase (irreversible), EC 2.7.7.9
   D-Glucose 1-phosphate + H+ + UTP -> Diphosphate + UDPglucose  (cytosol)
   Genes: WP_015882604.1

47. UDPglucose 6-dehydrogenase, EC 1.1.1.22
   H2O + 2 NAD+ + UDPglucose -> 3 H+ + 2 NADH + UDP-D-glucuronate  (cytosol)
   Genes: WP_015881663.1

48. Glutamine-fructose-6-phosphate transaminase, EC 2.6.1.16
   D-Fructose 6-phosphate + L-Glutamine -> D-Glucosamine 6-phosphate + L-Glutamate  (cytosol)
   Genes: WP_015883580.1 or WP_015884018.1

49. Phosphoglucosamine mutase, EC 5.4.2.10
   D-Glucosamine 1-phosphate <-> D-Glucosamine 6-phosphate  (cytosol)

50. Glutamate racemase, EC 5.1.1.3
   D-Glutamate <-> L-Glutamate  (cytosol)
   Genes: WP_015883222.1

51. Mannose-1-phosphate guanylyltransferase (GDP), EC 2.7.7.22
   GDP + H+ + D-Mannose 1-phosphate -> GDP-D-mannose + Phosphate  (cytosol)
   Genes: WP_015883434.1

52. Myo-inositol 1-phosphatase, EC 3.1.3.25
   H2O + 1D-myo-Inositol 1-phosphate -> Myo-Inositol + Phosphate  (cytosol)
   Genes: WP_015882046.1 or WP_015882430.1

53. O-antigen Acetyl-Transferase
   Acetyl-CoA + Undecaprenyl diphosphate galactose-rhamnose-mannose-abequose -> CoA + Undecaprenyl diphosphate galactose-rhamnose-mannose-abequose-acetyl  (cytosol)

54. Undecaprenyl-diphosphatase
   H2O + Undecaprenyl diphosphate -> H+ + Phosphate + Undecaprenyl phosphate  (cytosol)
   Genes: WP_015882740.1

Genes: WP_015882040.1, WP_015884065.1, WP_015884197.1, WP_015884668.1, WP_015882091.1, WP_015884690.1, WP_015883123.1, WP_012726027.1, WP_015881720.1, WP_043346683.1, WP_015882604.1, WP_015883580.1, WP_015884018.1, WP_015883222.1, WP_015883434.1, WP_012725646.1, WP_015882046.1, WP_015882430.1, WP_015882903.1, WP_083770054.1, WP_015881709.1, WP_015881689.1, WP_015881721.1, WP_015884078.1, WP_015882905.1, WP_050761719.1, WP_015883741.1, WP_015882900.1, WP_015882902.1, WP_015882899.1, WP_015883662.1, WP_015882740.1, WP_015881663.1, WP_015882904.1